# DNA damage response > DNA damage sensing and signalling > DNA damage checkpoint activation > 9-1-1 DNA damage sensor complex > component RAD9

Organism: Punica granatum
Source: MapMan bin assignment (PLAZA 5.0)

Genes assigned to this bin (1):
- PGR031G2641

Identifier: 14.1.3.2.1
Parent bin: DNA damage response > DNA damage sensing and signalling > DNA damage checkpoint activation > 9-1-1 DNA damage sensor complex
